Aspartate biosynthesis I

Organism: Hordeum vulgare
Source: Plant Reactome R-HVU-1119281; GO: L-aspartate biosynthetic process (GO:0006532)

Inferred computationally, by protein orthology, from the curated rice pathway; names of forms and residue numbers follow that pathway's proteins.

Part of: Amino acid biosynthesis

Steps:

(1) Aspartate aminotransferase
Reaction: L-Glu + OA => L-Asp + 2OG
Compartment: cytosol
Catalysed by: aspartate transaminase, L-aspartate:2-oxoglutarate transaminase activity (EC 2.6.1.1)
Where:
  L-Glu = L-glutamate(1-)
  OA = oxaloacetate(2-)
  L-Asp = L-aspartate(1-)
  2OG = 2-oxoglutarate(2-)
  aspartate transaminase = any of LOC123401852, LOC123402558, LOC123444459, LOC123412692, LOC123446456
Follows, from another pathway: Asparaginase (in Asparagine degradation I)
Leads on, in another pathway, to: Formation of L-Asn catalyzed by asparagine synthase (in Asparagine biosynthesis)

Members (5): LOC123401852, LOC123402558, LOC123412692, LOC123444459, LOC123446456